MapMan bin: Solute transport > primary active transport > V-type ATPase complex > peripheral V1 subcomplex > subunit G
Species: Micromonas commoda
Database: MapMan bin assignment (PLAZA 5.0)
Identifier: 24.1.1.2.7
Parent bin: Solute transport > primary active transport > V-type ATPase complex > peripheral V1 subcomplex

Genes assigned to this bin (1):
- MCO07G415
